Pathway: Cysteine and methionine metabolism - Brugia malayi (filaria)
KEGG pathway bmy00270
Organism: Brugia malayi (filaria) (Eukaryotes > Animals > other Ecdysozoa > Nematodes)
Genes are placed on KEGG's reference pathway by orthology. The organism may not use every step.
Only part of this genome's gene assignments is listed here.
Class: Metabolism > Amino acid metabolism

Cysteine biosynthesis, homocysteine + serine => cysteine (module M00338, complete in this genome)
Step 1: L-Serine + L-Homocysteine => L-Cystathionine. L-Serine + L-Homocysteine <=> L-Cystathionine + H2O (R01290, EC 4.2.1.22). Catalysed by cystathionine beta-synthase: Bm4331 (BM_BM4331).
Step 2: L-Cystathionine <=> L-Cysteine. L-Cystathionine + H2O <=> L-Cysteine + Ammonia + 2-Oxobutanoate (R01001, EC 4.4.1.1). Catalysed by cystathionine gamma-lyase: Bm7629 (BM_BM7629).

Methionine degradation (module M00035, partly present)
Step 1: L-Methionine => S-Adenosyl-L-methionine. Orthophosphate + Diphosphate + S-Adenosyl-L-methionine <=> ATP + L-Methionine + H2O (R00177, EC 2.5.1.6). Catalysed by S-adenosylmethionine synthetase: Bm13857 (BM_BM13857).
Step 2: S-Adenosyl-L-methionine => S-Adenosyl-L-homocysteine. Reaction R04858.
Step 3: S-Adenosyl-L-homocysteine => L-Homocysteine. S-Adenosyl-L-homocysteine + H2O <=> Adenosine + L-Homocysteine (R00192, EC 3.13.2.1). Catalysed by adenosylhomocysteinase: Bma-ahcy-1 (BM_BM12503).
Step 4: L-Serine + L-Homocysteine => L-Cystathionine. Reaction R01290 (Bm4331), as in step 1 of module M00338.

Further reactions
  S-Adenosyl-L-methionine => S-Adenosylmethioninamine. S-Adenosyl-L-methionine + H+ <=> S-Adenosylmethioninamine + CO2 (R00178, EC 4.1.1.50). Catalysed by S-adenosylmethionine decarboxylase: Bma-smd-1 (BM_BM12123).
  S-Adenosylmethioninamine => 5'-Methylthioadenosine. S-Adenosylmethioninamine + Putrescine <=> 5'-Methylthioadenosine + Spermidine (R01920, EC 2.5.1.16). Catalysed by spermidine synthase: Bma-spds-1 (BM_BM13871).
  5'-Methylthioadenosine => S-Methyl-5-thio-D-ribose 1-phosphate. 5'-Methylthioadenosine + Orthophosphate <=> Adenine + S-Methyl-5-thio-D-ribose 1-phosphate (R01402, EC 2.4.2.28). Catalysed by 5'-methylthioadenosine phosphorylase: Bm1716 (BM_BM1716).
  1,2-Dihydroxy-5-(methylthio)pent-1-en-3-one => 4-Methylthio-2-oxobutanoic acid. 1,2-Dihydroxy-5-(methylthio)pent-1-en-3-one + Oxygen <=> 4-Methylthio-2-oxobutanoic acid + Formate (R07364, EC 1.13.11.54). Catalysed by 1,2-dihydroxy-3-keto-5-methylthiopentene dioxygenase: Bm17477 (BM_BM17477).
  L-Cystathionine => L-Homocysteine. L-Cystathionine + H2O <=> L-Homocysteine + Ammonia + Pyruvate (R01286, EC 4.4.1.13). Catalysed by kynurenine---oxoglutarate transaminase / cysteine-S-conjugate beta-lyase / glutamine---phenylpyruvate transaminase: Bm5187 (BM_BM5187).
  1,2-Dihydroxy-5-(methylthio)pent-1-en-3-one => 3-(Methylthio)propanoate. 1,2-Dihydroxy-5-(methylthio)pent-1-en-3-one + Oxygen <=> 3-(Methylthio)propanoate + Formate + CO (R07363, EC 1.13.11.53). Catalysed by 1,2-dihydroxy-3-keto-5-methylthiopentene dioxygenase: Bm17477.
  L-Homocysteine => L-Methionine. S-Methyl-L-methionine + L-Homocysteine <=> 2 L-Methionine (R11063, EC 2.1.1.10). Catalysed by homocysteine S-methyltransferase: Bm10931 (BM_BM10931).
  2-Oxobutanoate <=> (S)-2-Aminobutanoate. (S)-2-Aminobutanoate + 2-Oxoglutarate <=> 2-Oxobutanoate + L-Glutamate (R10991, EC 2.6.1.42). Catalysed by branched-chain amino acid aminotransferase: Bma-bcat-1 (BM_BM4739).
  (S)-2-Aminobutanoate => gamma-L-Glutamyl-L-2-aminobutyrate. ATP + L-Glutamate + (S)-2-Aminobutanoate <=> ADP + Orthophosphate + gamma-L-Glutamyl-L-2-aminobutyrate (R10993, EC 6.3.2.2). Catalysed by glutamate---cysteine ligase catalytic subunit: Bma-gcs-1 (BM_BM3889); glutamate---cysteine ligase regulatory subunit: Bm3077 (BM_BM3077).
  gamma-L-Glutamyl-L-2-aminobutyrate => Ophthalmate. ATP + gamma-L-Glutamyl-L-2-aminobutyrate + Glycine <=> ADP + Orthophosphate + Ophthalmate (R10994, EC 6.3.2.3). Catalysed by glutathione synthase: Bma-gss-1 (BM_BM5145).
  L-Cysteine <=> Pyruvate. L-Cysteine + H2O <=> Hydrogen sulfide + Pyruvate + Ammonia (R00782, EC 4.4.1.1, 4.4.1.13). Catalysed by kynurenine---oxoglutarate transaminase / cysteine-S-conjugate beta-lyase / glutamine---phenylpyruvate transaminase: Bm5187; cystathionine gamma-lyase: Bm7629.
  3-Sulfino-L-alanine => 3-Sulfinylpyruvate. 3-Sulfino-L-alanine + 2-Oxoglutarate <=> 3-Sulfinylpyruvate + L-Glutamate (R02619, EC 2.6.1.1). Catalysed by aspartate aminotransferase, cytoplasmic: Bma-got-1.2 (BM_BM5467).
  Mercaptopyruvate => 3-Mercaptolactate. 3-Mercaptolactate + NAD+ <=> Mercaptopyruvate + NADH + H+ (R03104, EC 1.1.1.27). Catalysed by L-lactate dehydrogenase: Bma-ldh-1 (BM_BM3339).
  Mercaptopyruvate => Pyruvate. Mercaptopyruvate + Thioredoxin <=> Hydrogen sulfide + Pyruvate + Thioredoxin disulfide (R03105, EC 2.8.1.2). Catalysed by thiosulfate/3-mercaptopyruvate sulfurtransferase: Bma-mpst-1 (BM_BM3038).
  L-Cysteine <=> Mercaptopyruvate. L-Cysteine + 2-Oxoglutarate <=> Mercaptopyruvate + Glutamate (R00896, EC 2.6.1.1). Catalysed by aspartate aminotransferase, cytoplasmic: Bma-got-1.2.
  L-Cysteate <=> 3-Sulfopyruvate. L-Cysteate + 2-Oxoglutarate <=> 3-Sulfopyruvate + L-Glutamate (R02433, EC 2.6.1.1). Catalysed by aspartate aminotransferase, cytoplasmic: Bma-got-1.2.
  L-Cystine => Thiocysteine. L-Cystine + H2O <=> Pyruvate + Ammonia + Thiocysteine (R02408, EC 4.4.1.1, 4.4.1.13). Catalysed by kynurenine---oxoglutarate transaminase / cysteine-S-conjugate beta-lyase / glutamine---phenylpyruvate transaminase: Bm5187; cystathionine gamma-lyase: Bm7629.
  (2R)-3-Sulfolactate <=> 3-Sulfopyruvate. (2R)-3-Sulfolactate + NAD+ <=> 3-Sulfopyruvate + NADH + H+ (R07136, EC 1.1.1.37). Catalysed by malate dehydrogenase: Bma-mdh-1 (BM_BM4147); malate dehydrogenase: Bma-mdh-2 (BM_BM13855).

Modules complete in this genome
  Cysteine biosynthesis, homocysteine + serine => cysteine (M00338)
